MapMan bin: Photosynthesis > photorespiration > glycine decarboxylase complex > glycine dehydrogenase component P-protein
Species: Medicago truncatula
Database: MapMan bin assignment (PLAZA 5.0)
Identifier: 1.3.4.1
Parent bin: Photosynthesis > photorespiration > glycine decarboxylase complex

Genes assigned to this bin (1):
- Medtr1g016230
